Carbapenem biosynthesis - Pseudomonas inefficax
KEGG pathway pix00332
Organism: Pseudomonas inefficax (Prokaryotes > Bacteria > other Gammaproteobacteria > Pseudomonas)
Derived from the reference map by orthology, which does not show that the pathway is active here.
Only part of this genome's gene assignments is listed here.
Class: Metabolism > Biosynthesis of other secondary metabolites

Reactions
  L-Glutamate => L-Glutamyl 5-phosphate. ATP + L-Glutamate <=> ADP + L-Glutamyl 5-phosphate (R00239, EC 2.7.2.11). Catalysed by glutamate 5-kinase: proB (RIN61_15385).
